Organism: Aerococcus sanguinicola. Proteins placed by automatic annotation (unreviewed entries).

Sub-pathway: 7,8-dihydroneopterin triphosphate from GTP
Step 1 of 1: GTP cyclohydrolase I (EC 3.5.4.16). Genes: folE (AWM72_06845, A0A0X8FBV1)
  GTP + H2O = 7,8-dihydroneopterin 3'-triphosphate + formate + H(+) [RHEA:17473]

Pathway: 7,8-dihydroneopterin triphosphate biosynthesis (cofactor biosynthesis) in Aerococcus sanguinicola.
